Carbohydrate-active enzymes of one genome, by CAZy family (locus or protein name [GenBank protein]).
Glycoside Hydrolases (GH) in 70 proteins; GlycosylTransferases (GT) in 46 proteins; Polysaccharide Lyases (PL) in 3 proteins; Carbohydrate Esterases (CE) in 2 proteins; Carbohydrate-Binding Modules (CBM) in 10 proteins

GH1
  NtRootA2_29040 [BCW11622.1]
GH2
  NtRootA2_00830 [BCW08801.1]
  NtRootA2_29900 (LacZ) [BCW11708.1]
GH3
  NtRootA2_39730 [BCW12691.1]
  NtRootA2_40000 [BCW12718.1]
  NtRootA2_41620 [BCW12880.1]
  NtRootA2_10890 [BCW09807.1]
  NtRootA2_06000 [BCW09318.1]
  NtRootA2_26760 (YejJ) [BCW11394.1]
GH4
  NtRootA2_28380 (CelF) [BCW11556.1]
GH13
  NtRootA2_39930 [BCW12711.1]
  NtRootA2_08350 [BCW09553.1]
  NtRootA2_02190 [BCW08937.1]
  NtRootA2_08290 (Glge2) [BCW09547.1]
  NtRootA2_08390 [BCW09557.1]
  NtRootA2_28450 (TreY) [BCW11563.1]
  NtRootA2_29680 [BCW11686.1]
  NtRootA2_08300 [BCW09548.1]
GH15
  NtRootA2_36570 (Otsb_2) [BCW12375.1]
  NtRootA2_38710 [BCW12589.1]
GH16+CBM13
  NtRootA2_07160 [BCW09434.1]
GH20
  NtRootA2_08520 [BCW09570.1]
GH25
  NtRootA2_25840 [BCW11302.1]
GH26
  NtRootA2_42450 [BCW12963.1]
  NtRootA2_01100 [BCW08828.1]
  NtRootA2_07130 [BCW09431.1]
  NtRootA2_31330 [BCW11851.1]
GH28
  NtRootA2_37460 (PehX) [BCW12464.1]
GH29
  NtRootA2_37230 (fragment) [BCW12441.1]
  NtRootA2_00630 [BCW08781.1]
  NtRootA2_30290 [BCW11747.1]
GH31+CBM51
  NtRootA2_40820 [BCW12800.1]
GH32
  NtRootA2_08690 [BCW09587.1]
  NtRootA2_30790 [BCW11797.1]
  NtRootA2_06430 (Sacc_1) [BCW09361.1]
  NtRootA2_13290 (Sacc_2) [BCW10047.1]
  NtRootA2_18390 (Levb_2) [BCW10557.1]
  NtRootA2_08700 (Levb_1) [BCW09588.1]
  NtRootA2_18380 [BCW10556.1]
GH33
  NtRootA2_05890 [BCW09307.1]
  NtRootA2_34750 [BCW12193.1]
GH35
  NtRootA2_27540 [BCW11472.1]
GH36
  NtRootA2_32850 (GalA) [BCW12003.1]
GH38
  NtRootA2_09450 [BCW09663.1]
GH42
  NtRootA2_10760 [BCW09794.1]
  NtRootA2_32290 [BCW11947.1]
GH43
  NtRootA2_11870 [BCW09905.1]
GH51
  NtRootA2_02010 [BCW08919.1]
  NtRootA2_06360 (AbfA) [BCW09354.1]
GH65
  NtRootA2_03220 [BCW09040.1]
GH68
  NtRootA2_13300 (SacB) [BCW10048.1]
GH76
  NtRootA2_06940 [BCW09412.1]
GH91
  NtRootA2_06480 [BCW09366.1]
  NtRootA2_06410 [BCW09359.1]
GH101+CBM51+CBM51
  NtRootA2_13890 [BCW10107.1]
GH154
  NtRootA2_30300 [BCW11748.1]
GH171
  NtRootA2_39990 [BCW12717.1]
GH176
  NtRootA2_18480 [BCW10566.1]
  NtRootA2_06390 [BCW09357.1]
  NtRootA2_04650 [BCW09183.1]
GH184
  NtRootA2_27240 [BCW11442.1]
  NtRootA2_42940 [BCW13012.1]
GHnc
  NtRootA2_42680 [BCW12986.1]
  NtRootA2_12830 (Rpf2) [BCW10001.1]
  NtRootA2_07390 [BCW09457.1]
GT1
  NtRootA2_01640 [BCW08882.1]
GT2
  NtRootA2_39890 [BCW12707.1]
  NtRootA2_05780 [BCW09296.1]
  NtRootA2_07150 [BCW09433.1]
  NtRootA2_34440 [BCW12162.1]
  NtRootA2_28800 [BCW11598.1]
  NtRootA2_33430 [BCW12061.1]
  NtRootA2_00110 [BCW08729.1]
  NtRootA2_33820 [BCW12100.1]
  NtRootA2_21190 [BCW10837.1]
  NtRootA2_02670 [BCW08985.1]
  NtRootA2_31710 [BCW11889.1]
  NtRootA2_25890 [BCW11307.1]
  NtRootA2_07380 [BCW09456.1]
  NtRootA2_25220 [BCW11240.1]
  NtRootA2_25940 [BCW11312.1]
  NtRootA2_09660 (UgtP) [BCW09684.1]
GT4
  NtRootA2_06380 [BCW09356.1]
  NtRootA2_31700 [BCW11888.1]
  NtRootA2_28400 (MshA) [BCW11558.1]
  NtRootA2_14310 [BCW10149.1]
  NtRootA2_07280 [BCW09446.1]
  NtRootA2_20870 [BCW10805.1]
  NtRootA2_21890 [BCW10907.1]
  NtRootA2_31150 (fragment) [BCW11833.1]
  NtRootA2_31140 (fragment) [BCW11832.1]
  NtRootA2_20700 [BCW10788.1]
  NtRootA2_11350 [BCW09853.1]
  NtRootA2_31680 [BCW11886.1]
GT20
  NtRootA2_08550 [BCW09573.1]
GT26
  NtRootA2_25230 (HfsJ) [BCW11241.1]
GT26+GT2
  NtRootA2_20930 [BCW10811.1]
GT28
  NtRootA2_16430 (MurG) [BCW10361.1]
GT35
  NtRootA2_08280 [BCW09546.1]
GT39
  NtRootA2_12760 [BCW09994.1]
GT51
  NtRootA2_33500 [BCW12068.1]
  NtRootA2_32920 [BCW12010.1]
GT87
  NtRootA2_29840 [BCW11702.1]
  NtRootA2_29940 [BCW11712.1]
GT119
  NtRootA2_16420 [BCW10360.1]
  NtRootA2_00270 (RodA) [BCW08745.1]
GTnc
  NtRootA2_33580 [BCW12076.1]
  NtRootA2_12640 [BCW09982.1]
  NtRootA2_20920 [BCW10810.1]
  NtRootA2_20860 [BCW10804.1]
PL8
  NtRootA2_30360 (fragment) [BCW11754.1]
  NtRootA2_33380 [BCW12056.1]
PL11
  NtRootA2_33690 (YesX) [BCW12087.1]
CE7
  NtRootA2_32220 [BCW11940.1]
CE14
  NtRootA2_12410 (McA) [BCW09959.1]
CBM48+GH13
  NtRootA2_28440 (TreZ) [BCW11562.1]
  NtRootA2_08250 [BCW09543.1]
  NtRootA2_08310 [BCW09549.1]
  NtRootA2_28460 (GlgX) [BCW11564.1]
CBM50
  NtRootA2_29760 [BCW11694.1]
  NtRootA2_31630 [BCW11881.1]
CBM50+CBM50+CBM50+GH23
  NtRootA2_16260 [BCW10344.1]

This is Arthrobacter sp. NtRootA2.